Thiamine diphosphate biosynthesis in Gynuella sunshinyii YC6258

Class: Cofactor biosynthesis. Proteins placed by automatic annotation (unreviewed entries).

Sub-pathway: thiamine phosphate from 4-amino-2-methyl-5-diphosphomethylpyrimidine and 4-methyl-5-(2-phosphoethyl)-thiazole
Step 1 of 1: thiamine phosphate synthase (EC 2.5.1.3). Genes: YC6258_05785 (A0A0C5VWY7)
  2-[(2R,5Z)-2-carboxy-4-methylthiazol-5(2H)-ylidene]ethyl phosphate + 4-amino-2-methyl-5-(diphosphooxymethyl)pyrimidine + 2 H(+) = thiamine phosphate + CO2 + diphosphate [RHEA:47844]
  4-methyl-5-(2-phosphooxyethyl)-thiazole + 4-amino-2-methyl-5-(diphosphooxymethyl)pyrimidine + H(+) = thiamine phosphate + diphosphate [RHEA:22328]
  2-(2-carboxy-4-methylthiazol-5-yl)ethyl phosphate + 4-amino-2-methyl-5-(diphosphooxymethyl)pyrimidine + 2 H(+) = thiamine phosphate + CO2 + diphosphate [RHEA:47848]

Sub-pathway: thiamine diphosphate from thiamine phosphate
Step 1 of 1: thiamine-phosphate kinase (EC 2.7.4.16). Genes: thiL (YC6258_04769, A0A0C5VRD3)
  thiamine phosphate + ATP = thiamine diphosphate + ADP [RHEA:15913]

Not placed at a step:
Member: tRNA uracil 4-sulfurtransferase (EC 2.8.1.4). Genes: thiI (YC6258_01982, A0A0C5VID4)
  [ThiI sulfur-carrier protein]-S-sulfanyl-L-cysteine + a uridine in tRNA + 2 reduced [2Fe-2S]-[ferredoxin] + ATP + H(+) = [ThiI sulfur-carrier protein]-L-cysteine + a 4-thiouridine in tRNA + 2 oxidized [2Fe-2S]-[ferredoxin] + AMP + diphosphate [RHEA:24176]
  [ThiS sulfur-carrier protein]-C-terminal Gly-Gly-AMP + S-sulfanyl-L-cysteinyl-[cysteine desulfurase] + AH2 = [ThiS sulfur-carrier protein]-C-terminal-Gly-aminoethanethioate + L-cysteinyl-[cysteine desulfurase] + A + AMP + 2 H(+) [RHEA:43340]
Member: phosphomethylpyrimidine synthase (EC 4.1.99.17). Genes: thiC (YC6258_05781, A0A0C5W5E1)
  5-amino-1-(5-phospho-beta-D-ribosyl)imidazole + S-adenosyl-L-methionine = 4-amino-2-methyl-5-(phosphooxymethyl)pyrimidine + CO + 5'-deoxyadenosine + formate + L-methionine + 3 H(+) [RHEA:24840]
Member: thiazole synthase (EC 2.8.1.10). Genes: thiG (YC6258_05784, A0A0C5VT24)
  [ThiS sulfur-carrier protein]-C-terminal-Gly-aminoethanethioate + 2-iminoacetate + 1-deoxy-D-xylulose 5-phosphate = [ThiS sulfur-carrier protein]-C-terminal Gly-Gly + 2-[(2R,5Z)-2-carboxy-4-methylthiazol-5(2H)-ylidene]ethyl phosphate + 2 H2O + H(+) [RHEA:26297]
Other members. Genes: YC6258_05782 (A0A0C5VEY5)
